Protoporphyrin-IX biosynthesis in Flavobacterium laiguense

Class: Porphyrin-containing compound metabolism. Proteins placed by automatic annotation (unreviewed entries).

Sub-pathway: 5-aminolevulinate from L-glutamyl-tRNA(Glu)
Step 1 of 2: glutamyl-tRNA reductase (EC 1.2.1.70). Genes: hemA (DB891_02010, A0A2U1K348)
  (S)-4-amino-5-oxopentanoate + tRNA(Glu) + NADP(+) = L-glutamyl-tRNA(Glu) + NADPH + H(+) [RHEA:12344]
Step 2 of 2: glutamate-1-semialdehyde 2,1-aminomutase (EC 5.4.3.8). Genes: hemL (DB891_13930, A0A2U1JRY2)
  (S)-4-amino-5-oxopentanoate = 5-aminolevulinate [RHEA:14265]

Sub-pathway: coproporphyrinogen-III from 5-aminolevulinate
Step 1 of 4: porphobilinogen synthase (EC 4.2.1.24). Genes: DB891_02045 (A0A2U1K289)
  2 5-aminolevulinate = porphobilinogen + 2 H2O + H(+) [RHEA:24064]
Step 4 of 4: uroporphyrinogen decarboxylase (EC 4.1.1.37). Genes: hemE (DB891_02025, A0A2U1K283)
  uroporphyrinogen III + 4 H(+) = coproporphyrinogen III + 4 CO2 [RHEA:19865]

Sub-pathway: protoporphyrinogen-IX from coproporphyrinogen-III (AdoMet route)
Step 1 of 1: coproporphyrinogen dehydrogenase (EC 1.3.98.3). Genes: hemN (DB891_03500, A0A2U1K0Y9)
  coproporphyrinogen III + 2 S-adenosyl-L-methionine = protoporphyrinogen IX + 2 5'-deoxyadenosine + 2 L-methionine + 2 CO2 [RHEA:15425]

Sub-pathway: protoporphyrin-IX from protoporphyrinogen-IX
Step 1 of 1. Genes: DB891_01995 (A0A2U1K281)
  protoporphyrinogen IX + 3 A = protoporphyrin IX + 3 AH2 [RHEA:62000]
